Organism: Actinidia chinensis
Source: MapMan bin assignment (PLAZA 5.0)

Genes assigned to this bin (5):
Actinidia17484, Actinidia33351, Actinidia22664, Actinidia38086, Actinidia12585

MapMan bin: Phytohormone action > signalling peptides > NCRP (non-cysteine-rich-peptide) category > PIP/PIPL-peptide activity > PIP/PIPL-precursor polypeptide
Identifier: 11.10.1.1.1
Parent bin: Phytohormone action > signalling peptides > NCRP (non-cysteine-rich-peptide) category > PIP/PIPL-peptide activity
